One subsystem of EMBL GEMs Marinobacterium stanieri DSM 7027, a genome-scale metabolic model of Marinobacterium stanieri DSM 7027: 15 reactions and 8 genes.
The model file names no subsystems; reactions are grouped by the subsystem or pathway that their identifiers have in BiGG, VMH, KEGG or MetaCyc, so a group may be only a fragment of its pathway.

1. Catechol 2 3 dioxygenase, EC 1.13.11.2
   O2 + Catechol -> 2-Hydroxymuconate semialdehyde  (cytosol)
   Genes: WP_010322210.1

2. 2 Hydroxymuconate semialdehyde, EC 1.2.1.85
   H2O + NAD+ + 2-Hydroxymuconate semialdehyde -> 3 H+ + NADH + 2-Hydroxymuconate  (cytosol)
   Genes: WP_076462843.1

3. 4 oxalocrotonate tautomerase, EC 5.3.2.6
   2-Hydroxymuconate <-> 4-oxalocrotonate  (cytosol)
   Genes: WP_010322187.1

4. 4 oxalocrotonate decarboxylase
   H+ + 4-oxalocrotonate -> CO2 + 2-Oxopent-4-enoate  (cytosol)

5. Toluene monooxygenase  pWW0, EC 1.14.13.-
   H+ + NADH + O2 + P-methyltoluene -> H2O + NAD+ + 4-methylbenzyl alcohol  (cytosol)

6. Benzyl alcohol dehydrogenase, EC 1.1.1.90
   NAD+ + 4-methylbenzyl alcohol -> H+ + NADH + P-methylbenzaldehyde  (cytosol)

7. Benzaldehyde dehydrogenase, EC 1.2.1.28, 1.2.1.3, 1.2.1.7
   H2O + NAD+ + P-methylbenzaldehyde -> 2 H+ + NADH + P-toluate  (cytosol)

8. Benzoate 1 2 dioxygenase, EC 1.14.12.-
   H+ + NADH + O2 + P-toluate -> NAD+ + Cis-1,2-Dihydroxy-4-methylcyclohexa-3,5-diene-1-carboxylate  (cytosol)
   Genes: WP_076462848.1 and WP_076462849.1

9. 1 2 dihydrodihydroxybenzoate dehydrogenase, EC 1.3.1.67
   NAD+ + Cis-1,2-Dihydroxy-4-methylcyclohexa-3,5-diene-1-carboxylate -> CO2 + NADH + 4-Methylcatechol  (cytosol)
   Genes: WP_083703044.1

10. Catechol 2 3 dioxygenase, EC 1.13.11.2
   O2 + 4-Methylcatechol -> H+ + 2-Hydroxy-5-methyl-cis,cis-muconic semialdehyde  (cytosol)
   Genes: WP_010322210.1

11. 2 Hydroxymuconate semialdehyde, EC 1.2.1.85
   H2O + NAD+ + 2-Hydroxy-5-methyl-cis,cis-muconic semialdehyde -> 2 H+ + NADH + 2-Hydroxy-5-methyl-cis,cis-muconate  (cytosol)
   Genes: WP_076462843.1

12. 4 oxalocrotonate tautomerase  pXylene, EC 5.3.2.6
   2-Hydroxy-5-methyl-cis,cis-muconate <-> 2-oxo-5-methyl-cis-muconate  (cytosol)
   Genes: WP_010322187.1

13. 4 oxalocrotonate decarboxylase p xylene, EC 4.1.1.77
   H+ + 2-oxo-5-methyl-cis-muconate -> CO2 + 2-Hydroxy-cis-hex-2,4-dienoate  (cytosol)

14. 2 oxopent 4 enoate hydratase p xylene, EC 4.2.1.132
   H2O + 2-Hydroxy-cis-hex-2,4-dienoate -> 4-Hydroxy-2-oxohexanoic acid  (cytosol)
   Genes: WP_076462842.1

15. 4-hydroxy-2-oxopentanoate aldolase(p-xylene), EC 4.1.3.43
   4-Hydroxy-2-oxohexanoic acid -> Propanal + Pyruvate  (cytosol)
   Genes: WP_010324226.1

Genes: WP_010322210.1, WP_010322187.1, WP_083703044.1, WP_076462843.1, WP_010324226.1, WP_076462842.1, WP_076462848.1, WP_076462849.1

Subsystem: Aromatic Compounds Degradation, Toluene Pathway